A KEGG organism pathway
Organism: Streptomyces griseus (Prokaryotes > Bacteria > Actinomycetota > Streptomyces)
Genes are placed on KEGG's reference pathway by orthology. The organism may not use every step.

## Reaction sequence 1
Step 1: L-Aspartate 4-semialdehyde => 2-Amino-4,5-dihydroxy-6-oxo-7-(phosphooxy)heptanoate. 2-Amino-4,5-dihydroxy-6-oxo-7-(phosphooxy)heptanoate <=> Glycerone phosphate + L-Aspartate 4-semialdehyde (R10673, EC 4.1.2.56). Catalysed by 2-amino-4,5-dihydroxy-6-oxo-7-(phosphooxy)heptanoate synthase: griI (SGR_4249).
Step 2: 2-Amino-4,5-dihydroxy-6-oxo-7-(phosphooxy)heptanoate => 3-Amino-4-hydroxybenzoate. 2-Amino-4,5-dihydroxy-6-oxo-7-(phosphooxy)heptanoate <=> 3-Amino-4-hydroxybenzoate + Orthophosphate + 2 H2O (R10469, EC 4.1.99.20). Catalysed by 3-amino-4-hydroxybenzoic acid synthase: griH (SGR_4248).
Step 3: 3-Amino-4-hydroxybenzoate => Grixazone B. 2 3-Amino-4-hydroxybenzoate + Acetylcysteine + 2 Oxygen <=> Grixazone B + 4 H2O + CO2 (R10720, EC 1.10.3.15). Catalysed by grixazone synthase / o-aminophenol oxidase: griF (SGR_4246).

## Further reactions
* Dimethylallyl diphosphate + Isopentenyl diphosphate <=> Diphosphate + Geranyl diphosphate (R01658, EC 2.5.1.1). Catalysed by geranylgeranyl diphosphate synthase, type I: SGR_2263, SGR_516, crtE2 (SGR_60t), crtE (SGR_6830), SGR_6931, crtE3 (SGR_7079t), hopB (SGR_963).
* Geranyl diphosphate + Isopentenyl diphosphate <=> Diphosphate + trans,trans-Farnesyl diphosphate (R02003, EC 2.5.1.10). Catalysed by geranylgeranyl diphosphate synthase, type I: SGR_2263, SGR_516, crtE2, crtE, SGR_6931, crtE3, hopB.
* trans,trans-Farnesyl diphosphate + Isopentenyl diphosphate <=> Diphosphate + Geranylgeranyl diphosphate (R02061, EC 2.5.1.29). Catalysed by geranylgeranyl diphosphate synthase, type I: SGR_2263, SGR_516, crtE2, crtE, SGR_6931, crtE3, hopB.

## Compounds on the reference map, across all species
Pyruvate; Acetyl-CoA; 2-Oxoglutarate; Oxaloacetate; L-Alanine; L-Lysine; L-Aspartate; L-Tryptophan; L-Phenylalanine; L-Tyrosine; Malonyl-CoA; D-Fructose 6-phosphate; Anthranilate; Isopentenyl diphosphate; Chorismate; D-Erythrose 4-phosphate; Geranylgeranyl diphosphate; L-Aspartate 4-semialdehyde; 2-Amino-4-chloro-4-pentenoic acid; 3-Amino-4-hydroxybenzoate; 2-Amino-4,5-dihydroxy-6-oxo-7-(phosphooxy)heptanoate; Grixazone B; Cyclooctat-9-en-7-ol; Dihydromonacolin L acid; 3alpha-Hydroxy-3,5-dihydromonacolin L acid; Monacolin L acid; Monacolin J acid; Dihydromonacolin L-[acyl-carrier protein]; (S)-2-Methylbutanoyl-[acp]; Lovastatin acid; (2S)-3-(4-Hydroxyphenyl)-2-isocyanopropanoate; (2E)-3-(4-Hydroxyphenyl)-2-isocyanoprop-2-enoate; Cyclooctat-9-ene-5,7-diol; Cyclooctatin; 4-Chloro-L-lysine; L-Propargylglycine; gamma-L-Glutamyl-L-propargylglycine; L-gamma-Glutamyl-(3R)-L-beta-ethynylserine; L-beta-Ethynylserine; Cyclo(L-Trp-L-Phe); N-Methyl-cyclo(L-Trp-L-Phe); (-)-Ditryptophenaline; Fumiquinazoline F; Fumiquinazoline F-indoline-2',3'-diol; Fumiquinazoline A; Fumiquinazoline C; Fumiquinazoline D; Paerucumarin

The pathway described above: Biosynthesis of various other secondary metabolites - Streptomyces griseus
KEGG pathway sgr00997
Class: Metabolism > Biosynthesis of other secondary metabolites

## Modules complete in this genome
* Grixazone biosynthesis, aspartate 4-semialdehyde => grixazone B (M00905)

## Related pathways
* Glycolysis / Gluconeogenesis; Citrate cycle (TCA cycle); Alanine, aspartate and glutamate metabolism; Glycine, serine and threonine metabolism; Phenylalanine, tyrosine and tryptophan biosynthesis; Terpenoid backbone biosynthesis
